IMP biosynthesis via salvage pathway in Paenisporosarcina cavernae

Class: Purine metabolism. Proteins placed by automatic annotation (unreviewed entries).

Sub-pathway: IMP from hypoxanthine
Step 1 of 1: hypoxanthine phosphoribosyltransferase (EC 2.4.2.8). Genes: hpt (D3873_13015, A0A385YYN9)
  IMP + diphosphate = hypoxanthine + 5-phospho-alpha-D-ribose 1-diphosphate [RHEA:17973]
  GMP + diphosphate = guanine + 5-phospho-alpha-D-ribose 1-diphosphate [RHEA:25424]
